S-adenosyl-L-methionine biosynthesis in Clostridium cavendishii DSM 21758

Class: Amino-acid biosynthesis. Proteins placed by automatic annotation (unreviewed entries).

Sub-pathway: S-adenosyl-L-methionine from L-methionine
Step 1 of 1: methionine adenosyltransferase (EC 2.5.1.6). Genes: metK (SAMN02745163_01478, A0A1M6H4I4)
  L-methionine + ATP + H2O = S-adenosyl-L-methionine + phosphate + diphosphate [RHEA:21080]
